Organism: Chloropicon primus. Proteins placed by automatic annotation (unreviewed entries).

Sub-pathway: N-acetyl-alpha-D-glucosamine 1-phosphate from alpha-D-glucosamine 6-phosphate (route I)
Step 1 of 2: glucosamine-phosphate N-acetyltransferase (EC 2.3.1.4). Genes: A3770_02p16870 (A0A5B8MFJ2)
  D-glucosamine 6-phosphate + acetyl-CoA = N-acetyl-D-glucosamine 6-phosphate + CoA + H(+) [RHEA:10292]
Step 2 of 2: phosphoacetylglucosamine mutase (EC 5.4.2.3). Genes: A3770_20p85780 (A0A5B8N2G5)
  N-acetyl-alpha-D-glucosamine 1-phosphate = N-acetyl-D-glucosamine 6-phosphate [RHEA:23804]

Pathway: UDP-N-acetyl-alpha-D-glucosamine biosynthesis (nucleotide-sugar biosynthesis) in Chloropicon primus.
